Metabolic network bigg_iAF987 of Geobacter metallireducens (strain ATCC 53774 / DSM 7210 / GS-15): one group of reactions.

- Phosphoribosylanthranilate isomerase (irreversible) (PRAIi): 1-(2-carboxyphenylamino)-1-deoxy-D-ribulose 5-phosphate <=> N-(5-phospho-beta-D-ribosyl)anthranilate [cytoplasm]. Genes: Gmet_2492
- 1-(5-phosphoribosyl)-5-[(5-phosphoribosylamino)methylideneamino)imidazole-4-carboxamide isomerase (PRMICI): 1-(5-phospho-beta-D-ribosyl)-5-[(5-phospho-beta-D-ribosylamino)methylideneamino]imidazole-4-carboxamide <=> 5-[(5-phospho-1-deoxy-D-ribulos-1-ylimino)methylamino]-1-(5-phospho-beta-D-ribosyl)imidazole-4-carboxamide [cytoplasm]. Genes: Gmet_0388
- 3-cis-2-trans-enoyl-CoA isomerase (CTECOAI8): (2E)-octadecenoyl-CoA <=> (9Z)-octadecenoyl-CoA [cytoplasm]. Genes: Gmet_3305 or Gmet_3284 or Gmet_2224 or Gmet_2212 or Gmet_2207 or Gmet_2204 or Gmet_2196 or Gmet_2195 or Gmet_2071 or Gmet_2057 or Gmet_1716 or Gmet_1575 or Gmet_1572
- Glucuronate isomerase (D-galacturonate) (GUI2): aldehydo-D-galacturonate + H(+) <=> D-Tagaturonate [cytoplasm]. Genes: Gmet_0451
- Sedoheptulose 7-phosphate isomerase (S7PI): D-glycero-D-manno-heptose 7-phosphate <=> 2 H(+) + D-sedoheptulose 7-phosphate [cytoplasm]. Genes: Gmet_0920
- Glucuronate isomerase (D-glucuronate) (GUI1): D-glucuronate + H(+) <=> beta-D-fructuronic acid [cytoplasm]. Genes: Gmet_0451
- 5-methylthioribose-1-phosphate isomerase (MTRI): 5-(methylsulfanyl)-alpha-D-ribose 1-phosphate => 5-(methylsulfanyl)-D-ribulose 1-phosphate [cytoplasm]. Genes: Gmet_0072
- Vinylacetyl-CoA Delta-isomerase (VACOAI): (2E)-butenoyl-CoA <=> vinylacetyl-CoA [cytoplasm]. Genes: Gmet_2215
- Ribose-5-phosphate isomerase (RPI): alpha-D-ribofuranose 5-phosphate <=> D-ribulose 5-phosphate + 2 H(+) [cytoplasm]. Genes: Gmet_2621 or Gmet_1604
- 3-cis-2-trans-enoyl-CoA isomerase (CTECOAI7): (2E)-hexadecenoyl-CoA <=> (9Z)-hexadecenoyl-CoA [cytoplasm]. Genes: Gmet_3305 or Gmet_3284 or Gmet_2224 or Gmet_2212 or Gmet_2207 or Gmet_2204 or Gmet_2196 or Gmet_2195 or Gmet_2071 or Gmet_2057 or Gmet_1716 or Gmet_1575 or Gmet_1572
- Glucose-6-phosphate isomerase (PGI): beta-D-fructose 6-phosphate <=> D-glucose 6-phosphate [cytoplasm]. Genes: Gmet_2458
- Arabinose-5-phosphate isomerase (A5PISO): aldehydo-D-ribose 5-phosphate <=> D-ribulose 5-phosphate [cytoplasm]. Genes: Gmet_1278
- Triose-phosphate isomerase (TPI): glyceraldehyde 3-phosphate <=> 2 H(+) + dihydroxyacetone phosphate [cytoplasm]. Genes: Gmet_1948
- Mannose-6-phosphate isomerase (MAN6PI): beta-D-fructose 6-phosphate <=> alpha-D-mannose 6-phosphate [cytoplasm]. Genes: Gmet_3178 or Gmet_2471
- 3-cis-2-trans-enoyl-CoA isomerase (CTECOAI6): (2E)-tetradecenoyl-CoA <=> a tetradecenoyl-CoA (n-C14:1CoA) [cytoplasm]. Genes: Gmet_3305 or Gmet_3284 or Gmet_2224 or Gmet_2212 or Gmet_2207 or Gmet_2204 or Gmet_2196 or Gmet_2195 or Gmet_2071 or Gmet_2057 or Gmet_1716 or Gmet_1575 or Gmet_1572

Group: Isomerases: intramolecular oxidoreductases (EC 5.3)
